Organism: Rhodobacter ferrooxidans. Proteins placed by automatic annotation (unreviewed entries).

Sub-pathway: 3-deoxy-D-manno-octulosonate from D-ribulose 5-phosphate
Step 2 of 3: 3-deoxy-8-phosphooctulonate synthase (EC 2.5.1.55). Genes: kdsA (Rsw2DRAFT_1587, C8S0K9)
  D-arabinose 5-phosphate + phosphoenolpyruvate + H2O = 3-deoxy-alpha-D-manno-2-octulosonate-8-phosphate + phosphate [RHEA:14053]

Pathway: 3-deoxy-D-manno-octulosonate biosynthesis (carbohydrate biosynthesis) in Rhodobacter ferrooxidans.
